Lipoprotein biosynthesis (diacylglyceryl transfer) in Pseudomonas reinekei

Class: Protein modification. Proteins placed by automatic annotation (unreviewed entries).

Member: phosphatidylglycerol--prolipoprotein diacylglyceryl transferase (EC 2.5.1.145). Genes: lgt (BVK86_10400, A0A1H0Q429)
  L-cysteinyl-[prolipoprotein] + a 1,2-diacyl-sn-glycero-3-phospho-(1'-sn-glycerol) = an S-1,2-diacyl-sn-glyceryl-L-cysteinyl-[prolipoprotein] + sn-glycerol 1-phosphate + H(+) [RHEA:56712]
